# Purine Nucleoside Phosphorylase Deficiency (SMP0120536, PW121792)

Organism: Mus musculus
Category: Metabolite Pathway / Disease

## Summary
Purine nucleoside phosphorylase deficiency (Nucleoside phosphorylase; Immunodeficiency) is a rare disease causing severe immunodeficiency. The disease is caused by a mutation in the enzyme purine nucleoside phosphorylase. The enzyme is necessary for purine breakdown. The mutation causes deoxy-GTP (dGTP) to accumulate which causes T-cell toxicity. The disease results in accumulation of guanosine, inosine, and uric acid in serum; and orotic acid in some cases in the urine. Symptoms include anemia, ataxia, hypotonia, lymphopenia, mental retardation, and tremor or twitching.

## Steps
1. Adenosine triphosphate + Guanosine diphosphate <=> Adenosine diphosphate + Guanosine triphosphate; catalysed by Thioredoxin domain-containing protein 3 (Nme8); EC 2.7.4.6; in Cytoplasm
2. Guanosine triphosphate + Water => Guanosine diphosphate + Phosphate; EC 3.6.1.5; in Cell Membrane
3. Adenosine monophosphate + Adenosine triphosphate => 2 Adenosine diphosphate; in Cytoplasm
4. Water + Guanosine diphosphate => Phosphate + Guanosine monophosphate; in Endoplasmic Reticulum Membrane
5. Guanosine monophosphate + Adenosine triphosphate <=> Adenosine diphosphate + Guanosine diphosphate; EC 2.7.4.8; in Cytoplasm
6. Guanosine monophosphate + Pyrophosphate <=> Phosphoribosyl pyrophosphate + Guanine; catalysed by Hypoxanthine-guanine phosphoribosyltransferase, Adenine phosphoribosyltransferase; EC 2.4.2.7; in Cytoplasm
7. Water + Guanine => Ammonia + Xanthine; catalysed by Guanine deaminase; EC 3.5.4.3; in Cytoplasm
8. Xanthine + Water + NAD => NADH + Uric acid; catalysed by Xanthine dehydrogenase/oxidase (Xdh); in Peroxisome
9. Guanosine monophosphate + Water => Guanosine + Phosphoric acid; catalysed by Cytosolic purine 5'-nucleotidase; EC 3.1.3.5; in Cytoplasm
10. Guanosine + Phosphate <=> Ribose 1-phosphate + Guanine; catalysed by Purine nucleoside phosphorylase; EC 2.4.2.1; in Cytoplasm
11. Water + Diguanosine tetraphosphate => Guanosine monophosphate + Guanosine triphosphate; EC 3.6.1.17; in Cytoplasm
12. Adenosine triphosphate => cAMP + Pyrophosphate; in Cytoplasm
13. Water + cAMP => Adenosine monophosphate; catalysed by cAMP-specific 3',5'-cyclic phosphodiesterase 4D (Pde4d); EC 3.1.4.53; in Cytoplasm
14. Water + Adenosine => Inosine + Ammonia; EC 3.5.4.4; in Cytoplasm
15. Inosine + Phosphate <=> Ribose 1-phosphate + Hypoxanthine; catalysed by Purine nucleoside phosphorylase; EC 2.4.2.1; in Cytoplasm
16. Hypoxanthine + Oxygen + Water => Xanthine + Hydrogen peroxide; catalysed by Xanthine dehydrogenase/oxidase (Xdh); in Peroxisome
17. Adenosine + Phosphate <=> Ribose 1-phosphate + Adenine; catalysed by Purine nucleoside phosphorylase; EC 2.4.2.1; in Cytoplasm
18. Adenosine monophosphate + Water <=> Inosinic acid + Ammonia; catalysed by AMP deaminase 1; EC 3.5.4.6; in Cytoplasm
19. L-Aspartic acid + Inosinic acid + Guanosine triphosphate <=> Adenylsuccinic acid + Phosphate + Guanosine diphosphate; catalysed by Adenylosuccinate synthetase isozyme 2 (Adss1); EC 6.3.4.4; in Cytoplasm
20. Adenylsuccinic acid <=> Fumaric acid + Adenosine monophosphate; catalysed by Adenylosuccinate lyase (Adsl); EC 4.3.2.2; in Cytoplasm
21. Inosinic acid + Water <=> Phosphoribosyl formamidocarboxamide; catalysed by Bifunctional purine biosynthesis protein PURH (Atic); in Cytoplasm
22. Inosinic acid + Ammonia + NADP <=> Guanosine monophosphate + NADPH; catalysed by GMP reductase 1; EC 1.7.1.7; in Cytoplasm
23. Inosinic acid + Water + NAD => NADH + Xanthylic acid; catalysed by Inosine-5'-monophosphate dehydrogenase 1; EC 1.1.1.205; in Cytoplasm
24. Water + Xanthylic acid => Xanthosine + Phosphate; catalysed by Cytosolic purine 5'-nucleotidase; EC 3.1.3.5; in Cytoplasm
25. Xanthosine + Phosphate <=> Ribose 1-phosphate + Xanthine; catalysed by Purine nucleoside phosphorylase; EC 2.4.2.1; in Cytoplasm
26. Adenosine triphosphate + Ammonia + Xanthylic acid => Adenosine monophosphate + Guanosine monophosphate + Pyrophosphate; catalysed by GMP synthase [glutamine-hydrolyzing] (Gmps); EC 6.3.5.2; in Cytoplasm
27. Xanthylic acid + Pyrophosphate <=> Phosphoribosyl pyrophosphate + Xanthine; catalysed by Hypoxanthine-guanine phosphoribosyltransferase; EC 2.4.2.8; in Cytoplasm
28. Inosinic acid + Water => Inosine + Phosphate; catalysed by Cytosolic purine 5'-nucleotidase; EC 3.1.3.5; in Cytoplasm
29. Inosinic acid + Pyrophosphate <=> Hypoxanthine + Phosphoribosyl pyrophosphate; catalysed by Hypoxanthine-guanine phosphoribosyltransferase; EC 2.4.2.8; in Cytoplasm
30. Adenosine monophosphate + Pyrophosphate <=> Phosphoribosyl pyrophosphate + Adenine; catalysed by Adenine phosphoribosyltransferase; EC 2.4.2.7; in Cytoplasm
31. Water + Adenosine diphosphate <=> Adenosine monophosphate + Phosphoric acid; in Endoplasmic Reticulum Membrane
32. Adenosine triphosphate + Water => Adenosine diphosphate + Phosphoric acid; catalysed by Peroxisome assembly factor 2 (Pex6); EC 3.6.1.3; in Peroxisome
33. Deoxyadenosine monophosphate + Water <=> Deoxyadenosine + Phosphoric acid; catalysed by Cytosolic purine 5'-nucleotidase; EC 3.1.3.5; in Cytoplasm
34. Deoxyadenosine + Phosphate <=> Deoxyribose 1-phosphate + Adenine; catalysed by Purine nucleoside phosphorylase; EC 2.4.2.1; in Cytoplasm
35. Deoxyadenosine + Water <=> Deoxyinosine + Ammonia; EC 3.5.4.4; in Cytoplasm
36. Deoxyinosine + Phosphate <=> Deoxyribose 1-phosphate + Hypoxanthine; catalysed by Purine nucleoside phosphorylase; EC 2.4.2.1; in Cytoplasm
37. Deoxyadenosine monophosphate + Adenosine triphosphate <=> Adenosine diphosphate + dADP; in Cytoplasm
38. dADP + Thioredoxin, mitochondrial (Txn2) + Water <=> Adenosine diphosphate + Thioredoxin, mitochondrial (Txn2); catalysed by Ribonucleoside-diphosphate reductase 1 (Rrm2b, Rrm1); EC 1.17.4.1; in Cytosol
39. dADP + Phosphate => Deoxyadenosine triphosphate + Water; in Endoplasmic Reticulum
40. Adenosine triphosphate + dADP <=> Deoxyadenosine triphosphate + Adenosine diphosphate; catalysed by Thioredoxin domain-containing protein 3 (Nme8); EC 2.7.4.6; in Cytoplasm
41. Guanosine triphosphate => Guanosine 2',3'-cyclic phosphate + Pyrophosphate; catalysed by Guanylate cyclase; EC 4.6.1.2; in Cytoplasm
42. Water + Guanosine 2',3'-cyclic phosphate => Guanosine monophosphate; catalysed by cAMP and cAMP-inhibited cGMP 3',5'-cyclic phosphodiesterase 10A (Pde6a); in Cytoplasm
43. Glycine + 5-Phosphoribosylamine + Adenosine triphosphate => Adenosine diphosphate + Phosphate + Glycineamideribotide; catalysed by Trifunctional purine biosynthetic protein adenosine-3 (Gart); in Cytoplasm
44. 10-Formyltetrahydrofolate + Glycineamideribotide => 5'-Phosphoribosyl-N-formylglycinamide + Tetrahydrofolic acid; catalysed by Trifunctional purine biosynthetic protein adenosine-3 (Gart); in Cytoplasm
45. Adenosine diphosphate ribose + Water => Adenosine monophosphate + D-Ribose 5-phosphate; catalysed by ADP-sugar pyrophosphatase; in Cytoplasm
46. Adenosine triphosphate + D-Ribose 5-phosphate <=> Adenosine monophosphate + Phosphoribosyl pyrophosphate; catalysed by Ribose-phosphate pyrophosphokinase 3 (Prpsap1); EC 2.7.6.1; in Cytoplasm
47. L-Aspartic acid + 5-amino-1-(5-phospho-D-ribosyl)imidazole-4-carboxylate + Adenosine triphosphate <=> SAICAR + Adenosine diphosphate + Phosphoric acid; catalysed by Multifunctional protein ADE2 (Paics); in Cytoplasm
48. SAICAR <=> Fumaric acid + AICAR; catalysed by Adenylosuccinate lyase (Adsl); EC 4.3.2.2; in Cytoplasm
49. AICAR + Pyrophosphate <=> 5-Aminoimidazole-4-carboxamide + Phosphoribosyl pyrophosphate; catalysed by Adenine phosphoribosyltransferase; EC 2.4.2.7; in Cytoplasm
50. AICAR + 10-Formyltetrahydrofolate <=> Tetrahydrofolic acid + Phosphoribosyl formamidocarboxamide; catalysed by Bifunctional purine biosynthesis protein PURH (Atic); in Cytoplasm
51. 5-amino-1-(5-phospho-D-ribosyl)imidazole-4-carboxylate <=> 5-Aminoimidazole ribonucleotide + Carbon dioxide; catalysed by Multifunctional protein ADE2 (Paics); in Cytoplasm
52. Water + Guanosine triphosphate => Guanosine monophosphate + Pyrophosphate; catalysed by Inosine triphosphate pyrophosphatase; EC 3.6.1.19; in Cytoplasm
53. Water + Adenosine triphosphate + 5'-Phosphoribosyl-N-formylglycinamide + L-Glutamine => L-Glutamic acid + Adenosine diphosphate + Phosphoric acid + Phosphoribosylformylglycineamidine; catalysed by Phosphoribosylformylglycinamidine synthase (Pfas); EC 6.3.5.3; in Cytoplasm
54. Adenosine triphosphate + Phosphoribosylformylglycineamidine => Phosphate + Adenosine diphosphate + 5-Aminoimidazole ribonucleotide; catalysed by Trifunctional purine biosynthetic protein adenosine-3 (Gart); in Cytosol
55. 5-Phosphoribosylamine + L-Glutamic acid + Pyrophosphate <=> Water + Phosphoribosyl pyrophosphate + L-Glutamine; catalysed by Amidophosphoribosyltransferase (Ppat); EC 2.4.2.14; in Cytoplasm
56. dGDP + Thioredoxin, mitochondrial (Txn2) + Water <=> Guanosine diphosphate + Thioredoxin, mitochondrial (Txn2); catalysed by Ribonucleoside-diphosphate reductase 1 (Rrm2b, Rrm1); EC 1.17.4.1; in Cytosol
57. Adenosine triphosphate + dGDP => dGTP + Adenosine diphosphate; catalysed by Thioredoxin domain-containing protein 3 (Nme8); EC 2.7.4.6; in Cytoplasm
58. Adenosine triphosphate + Deoxyguanosine <=> Adenosine diphosphate + 2'-Deoxyguanosine 5'-monophosphate; catalysed by Deoxyguanosine kinase; EC 2.7.1.113; in Mitochondrion
59. 2'-Deoxyguanosine 5'-monophosphate + Adenosine triphosphate <=> Adenosine diphosphate + dGDP; EC 2.7.4.8; in Cytoplasm
60. 2'-Deoxyguanosine 5'-monophosphate + Water <=> Deoxyguanosine + Phosphate; catalysed by Cytosolic purine 5'-nucleotidase; EC 3.1.3.5; in Cytoplasm
61. Deoxyguanosine + Phosphate <=> Deoxyribose 1-phosphate + Guanine; catalysed by Purine nucleoside phosphorylase; EC 2.4.2.1; in Cytoplasm
62. Water + Inosine triphosphate => Inosinic acid + Pyrophosphate; catalysed by Inosine triphosphate pyrophosphatase; EC 3.6.1.19; in Cytoplasm
63. IDP + Adenosine triphosphate <=> Inosine triphosphate + Adenosine diphosphate; catalysed by Thioredoxin domain-containing protein 3 (Nme8); EC 2.7.4.6; in Cytoplasm
64. Water + Inosine triphosphate => IDP + Phosphate; EC 3.6.1.5; in Cytoplasm
65. IDP + Water => Inosinic acid + Phosphate; EC 3.6.1.5; in Cytoplasm

## Linked pathways
Pentose Phosphate Pathway (SMP0000031) via Phosphoribosyl pyrophosphate

## Proteins
Trifunctional purine biosynthetic protein adenosine-3 (Gart, Q64737); Rod cGMP-specific 3',5'-cyclic phosphodiesterase subunit alpha (Pde6a, P27664); Thioredoxin, mitochondrial (Txn2, P97493); Adenylosuccinate synthetase isozyme 1 (Adss1, P28650); Peroxisome assembly factor 2 (Pex6, Q99LC9); Adenylosuccinate lyase (Adsl, P54822); Bifunctional purine biosynthesis protein PURH (Atic, Q9CWJ9); Phosphoribosylformylglycinamidine synthase (Pfas, Q5SUR0); Multifunctional protein ADE2 (Paics, Q9DCL9); Ribonucleoside-diphosphate reductase subunit M2 B (Rrm2b, Q6PEE3); Ribonucleoside-diphosphate reductase large subunit (Rrm1, P07742); Phosphoribosyl pyrophosphate synthase-associated protein 1 (Prpsap1, Q9D0M1); Thioredoxin domain-containing protein 3 (Nme8, Q715T0); Amidophosphoribosyltransferase (Ppat, Q8CIH9); GMP synthase [glutamine-hydrolyzing] (Gmps, Q3THK7); cAMP-specific 3',5'-cyclic phosphodiesterase 4D (Pde4d, Q01063); Xanthine dehydrogenase/oxidase (Xdh, Q00519)

## Metabolites
10-Formyltetrahydrofolate; 2'-Deoxyguanosine 5'-monophosphate; 5'-Phosphoribosyl-N-formylglycinamide; 5-Aminoimidazole ribonucleotide; 5-Aminoimidazole-4-carboxamide; 5-Phosphoribosylamine; 5-amino-1-(5-phospho-D-ribosyl)imidazole-4-carboxylate; AICAR; Adenine; Adenosine; Adenosine diphosphate; Adenosine diphosphate ribose; Adenosine monophosphate; Adenosine triphosphate; Adenylsuccinic acid; Ammonia; Carbon dioxide; D-Ribose 5-phosphate; Deoxyadenosine; Deoxyadenosine monophosphate; Deoxyadenosine triphosphate; Deoxyguanosine; Deoxyinosine; Deoxyribose 1-phosphate; Diguanosine tetraphosphate; Fumaric acid; Glycine; Glycineamideribotide; Guanine; Guanosine; Guanosine 2',3'-cyclic phosphate; Guanosine diphosphate; Guanosine monophosphate; Guanosine triphosphate; Hydrogen peroxide; Hypoxanthine; IDP; Inosine; Inosine triphosphate; Inosinic acid; L-Aspartic acid; L-Glutamic acid; L-Glutamine; NAD; NADH; NADP; NADPH; Oxygen; Phosphate; Phosphoribosyl formamidocarboxamide; Phosphoribosyl pyrophosphate; Phosphoribosylformylglycineamidine; Phosphoric acid; Pyrophosphate; Ribose 1-phosphate; SAICAR; Tetrahydrofolic acid; Uric acid; Water; Xanthine; Xanthosine; Xanthylic acid; cAMP; dADP; dGDP; dGTP

## References
PMID 1931007, PMID 16141072, PMID 15489334, PMID 21183079, PMID 10453732, PMID 9457681, PMID 10369669, PMID 10506756, PMID 15122917, PMID 19468303